A KEGG organism pathway
Organism: Primulina eburnea (Eukaryotes > Plants > Eudicots > African violet family)
Projected from a reference pathway through KEGG orthologs, so not all of it need apply to this organism.

## Reaction sequence 1 (genes listed for only part of it)
1. L-Methionine => S-Adenosyl-L-methionine. Orthophosphate + Diphosphate + S-Adenosyl-L-methionine <=> ATP + L-Methionine + H2O (R00177, EC 2.5.1.6). Catalysed by S-adenosylmethionine synthetase: 140811579, 140815289, 140821749, 140823927, 140825552, 140826865, 140832439, 140839810, 140842028, 140842577.
2. S-Adenosyl-L-methionine => Nicotianamine. 3 S-Adenosyl-L-methionine <=> 3 5'-Methylthioadenosine + Nicotianamine (R00075, EC 2.5.1.43). Catalysed by nicotianamine synthase: 140830229.
3. Nicotianamine => 3''-Deamino-3''-oxonicotianamine. Reaction R07277. No gene is listed for this step.
4. 3''-Deamino-3''-oxonicotianamine => 2'-Deoxymugineic acid. 2'-Deoxymugineic acid + NAD+ <=> 3''-Deamino-3''-oxonicotianamine + NADH + H+ (R07141, EC 1.1.1.285). Catalysed by 3''-deamino-3''-oxonicotianamine reductase: 140807830, 140816621, 140819546, 140833806. Alternatively: 2'-Deoxymugineic acid + NADP+ <=> 3''-Deamino-3''-oxonicotianamine + NADPH + H+ (R07142, EC 1.1.1.285). Catalysed by 3''-deamino-3''-oxonicotianamine reductase: 140807830, 140816621, 140819546, 140833806.
5. 2'-Deoxymugineic acid => Mugineic acid. Reaction R07185. No gene is listed for this step.
6. Mugineic acid => 3-Epihydroxymugineic acid. Reaction R07186. No gene is listed for this step.
7. From the product of step 4: 2'-Deoxymugineic acid => 3-Epihydroxy-2'-deoxymugineic acid. Reaction R07187. No gene is listed for this step.
8. 3-Epihydroxy-2'-deoxymugineic acid => 3-Epihydroxymugineic acid. Reaction R12826. No gene is listed for this step.

## Further reactions
  (S)-2,3-Epoxysqualene <=> beta-Amyrin (R06469, EC 5.4.99.39). Catalysed by beta-amyrin synthase: 140813741, 140824761.
  beta-Amyrin => Oleanolic acid. beta-Amyrin + 3 Oxygen + 3 [Reduced NADPH---hemoprotein reductase] <=> Oleanolic acid + 3 [Oxidized NADPH---hemoprotein reductase] + 4 H2O (R10924, EC 1.14.14.126). Catalysed by beta-amyrin 28-monooxygenase: 140816684, 140829926, 140831607, 140839682, 140839683, 140842690.
  (+)-Pinoresinol => Lariciresinol. Lariciresinol + NADP+ <=> (+)-Pinoresinol + NADPH + H+ (R10225, EC 1.23.1.1). Catalysed by pinoresinol/lariciresinol reductase: 140827966, 140831553.
  Lariciresinol => Secoisolariciresinol. Secoisolariciresinol + NADP+ <=> Lariciresinol + NADPH + H+ (R10226, EC 1.23.1.2). Catalysed by pinoresinol/lariciresinol reductase: 140827966, 140831553.
  (-)-Pinoresinol => (-)-Lariciresinol. (-)-Lariciresinol + NADP+ <=> (-)-Pinoresinol + NADPH + H+ (R10227, EC 1.23.1.3). Catalysed by pinoresinol/lariciresinol reductase: 140827966, 140831553.
  (-)-Lariciresinol => (+)-Secoisolariciresinol. (+)-Secoisolariciresinol + NADP+ <=> (-)-Lariciresinol + NADPH + H+ (R10228, EC 1.23.1.4). Catalysed by pinoresinol/lariciresinol reductase: 140827966, 140831553.
  cis-beta-D-Glucosyl-2-hydroxycinnamate => cis-2-Hydroxycinnamate. cis-beta-D-Glucosyl-2-hydroxycinnamate + H2O <=> cis-2-Hydroxycinnamate + D-Glucose (R04998, EC 3.2.1.21). Catalysed by beta-glucosidase: 140803636, 140817205, 140824542, 140826695, 140829137, 140839192, 140840116, 140840118, 140841344, 140842913; beta-glucosidase: 140808767, 140818220, 140821092, 140821226, 140825507, 140825779, 140832378, 140833433, 140833976, 140834101, 140838049, 140839345, 140840040, 140842366; beta-glucosidase: 140803336, 140812593, 140812595, 140822154.
  Scopoletin => Scopolin. UDP-glucose + Scopoletin <=> UDP + Scopolin (R03594, EC 2.4.1.128). Catalysed by scopoletin glucosyltransferase: 140811676, 140811678, 140812855, 140823811, 140823812, 140840618.
  3-Dehydroshikimate => 3,5-Dehydroshikimate. 3-Dehydroshikimate + NADP+ <=> 3,5-Dehydroshikimate + NADPH + H+ (R12885, EC 1.1.1.25). Catalysed by 3-dehydroquinate dehydratase / shikimate dehydrogenase: 140811646, 140814236, 140840145.
  Gallate => 1-O-Galloyl-beta-D-glucose. UDP-glucose + Gallate <=> UDP + 1-O-Galloyl-beta-D-glucose (R03297, EC 2.4.1.136). Catalysed by gallate 1-beta-glucosyltransferase: 140823824, 140841892.

This pathway is Biosynthesis of various plant secondary metabolites - Primulina eburnea.
KEGG pathway pebu00999
Class: Metabolism > Biosynthesis of other secondary metabolites
